Organism: Zea mays

Receptors in cell-cell communication lists:
- LOC100279811: listed by PlantPhoneDB; from orthologs

Ligand: B4FM00